LPS lipid A biosynthesis in Nocardia wallacei

Class: Bacterial outer membrane biogenesis. Proteins placed by automatic annotation (unreviewed entries).

Member: UDP-N-acetylglucosamine diphosphorylase (EC 2.7.7.23); glucosamine-1-phosphate N-acetyltransferase (EC 2.3.1.157). Genes: glmU (NWFMUON74_10280, A0A7G1KFB9)
  N-acetyl-alpha-D-glucosamine 1-phosphate + UTP + H(+) = UDP-N-acetyl-alpha-D-glucosamine + diphosphate [RHEA:13509]
  alpha-D-glucosamine 1-phosphate + acetyl-CoA = N-acetyl-alpha-D-glucosamine 1-phosphate + CoA + H(+) [RHEA:13725]
